# AALP_AA7G230000 targets

Organism: Arabis alpina
Source: PlantRegMap
Method: promoter motif matches that lie in conserved elements or pass the FunTFBS conservation filter

Targets with a functional binding site (FunTFBS) (8):
AALP_AA1G159700, AALP_AA1G208900, AALP_AA2G039400, AALP_AA4G150900, AALP_AA4G183100, AALP_AA5G279500, AALP_AA7G165300, AALP_AA8G312100

Targets with a motif in a conserved element (27):
AALP_AA8G018300 AALP_AA6G273600 AALP_AA6G048200 AALP_AA3G127200 AALP_AA8G449200 AALP_AA5G183500 AALP_AA2G099900 AALP_AA5G014500 AALP_AA4G192300 AALP_AAs73735U000100 AALP_AA8G317600 AALP_AA8G139300 AALP_AA1G299700 AALP_AA7G012700 AALP_AA7G204000 AALP_AAs51353U000400 AALP_AA4G045100 AALP_AA3G226700 AALP_AA7G025600 AALP_AA1G350100 AALP_AA5G138000 AALP_AA2G232900 AALP_AA6G274000 AALP_AA2G005100 AALP_AA3G180200
AALP_AA1G345300 AALP_AA3G226800
